Organism: Brachypodium distachyon

Inferred computationally, by protein orthology, from the curated rice pathway; names of forms and residue numbers follow that pathway's proteins.

Steps (the source gives no order):

Reaction 1: trans-zeatin+UDP-D-glucose->trans-zeatin-9-N-glucoside+UDP
Reaction: trans-zeatin + UDP-Glc => trans-zeatin-9-N-glucoside + UDP
Location: cytosol
Where:
  UDP-Glc = UDP-alpha-D-glucose(2-)
  trans-zeatin-9-N-glucoside = 9-(alpha-D-glucosyl)-trans-zeatin

Reaction 2: dihydrozeatin+UDP-D-glucose->dihydrozeatin-9-N-glucoside+UDP
Reaction: dihydrozeatin + UDP-Glc => dihydrozeatin-9-N-glucoside + UDP
Location: cytosol
Where:
  dihydrozeatin-9-N-glucoside = 9-(alpha-D-glucosyl)dihydrozeatin

Reaction 3: isopentenyladenine+UDP-D-glucose->isopentenyladenine-9-N-glucoside+UDP
Reaction: isopentenyladenine + UDP-Glc => isopentenyladenine-9-N-glucoside + UDP
Location: cytosol
Enzyme or catalyst: UDP glucosyltransferase, hexosyltransferase activity (EC 2.4.1)
Where:
  isopentenyladenine = N(6)-dimethylallyladenine
  isopentenyladenine-9-N-glucoside = 9-(alpha-D-glucosyl)-N(6)-isopentenyladenine
  UDP glucosyltransferase = any of Homologues of cytokinin-N-glucosyltransferase (LOC_OS07G13800.1), LOC100830404, Homologues of flavonol-3-O-glycoside-7-O-glucosyltransferase 1 (LOC_OS01G08090.1)
  Homologues of cytokinin-N-glucosyltransferase (LOC_OS07G13800.1) = any of LOC100845114, LOC104584772
  Homologues of flavonol-3-O-glycoside-7-O-glucosyltransferase 1 (LOC_OS01G08090.1) = any of LOC100830513, BRADI_2g04747v3, LOC100823163

Reaction 4: benzyladenine+UDP-D-glucose->benzyladenine-9-N-glucoside+UDP
Reaction: benzyladenine + UDP-Glc => benzyladenine-9-N-glucoside + UDP
Location: cytosol
Where:
  benzyladenine = N-benzyladenine
  benzyladenine-9-N-glucoside = N-benzyl-9-(alpha-D-glucosyl)adenine

Reaction 5: kinetin+UDP-D-glucose->kinetin-9-N-glucoside+UDP
Reaction: kinetin + UDP-Glc => kinetin-9-N-glucoside + UDP
Location: cytosol
Where:
  kinetin-9-N-glucoside = 9-(alpha-D-glucosyl)kinetin

Reaction 6: cis-zeatin+UDP-D-glucose->cis-zeatin-9-N-glucoside+UDP
Reaction: cis-zeatin + UDP-Glc => cis-zeatin-9-N-glucoside + UDP
Location: cytosol
Where:
  cis-zeatin-9-N-glucoside = 9-(alpha-D-glucosyl)-cis-zeatin

Members (6): BRADI_2g04747v3, LOC100823163, LOC100830404, LOC100830513, LOC100845114, LOC104584772

Pathway: Cytokinins 9-N-glucoside biosynthesis
Plant Reactome R-BDI-1119375; GO: cytokinin biosynthetic process (GO:0009691)

Parent pathway: Hormone signaling, transport, and metabolism